Virion - Human immunodeficiency virus - Pyxicephalus adspersus (African bullfrog)
KEGG pathway pads03260
Organism: Pyxicephalus adspersus (African bullfrog) (Eukaryotes > Animals > Amphibians > Anura)
Genes are placed on KEGG's reference pathway by orthology. The organism may not use every step.
Only part of this genome's gene assignments is listed here.
Class: Genetic Information Processing > Information processing in viruses

Genes
* CXCR4 (140335477): C-X-C chemokine receptor type 4 [K04189]
* 140339597: T-cell surface glycoprotein CD4 [K06454]
* 140339904: T-cell surface glycoprotein CD4 [K06454]
* 140322978: hepatic lectin-like [K06563]
* 140323013: CD209 antigen-like protein C isoform X1 [K06563]
